One subsystem of EMBL GEMs Cellulophaga lytica DSM 7489, a genome-scale metabolic model of Cellulophaga lytica DSM 7489: 53 reactions and 30 genes.
The model file names no subsystems; reactions are grouped by the subsystem or pathway that their identifiers have in BiGG, VMH, KEGG or MetaCyc, so a group may be only a fragment of its pathway.

1. 2 Phosphoglycolate transport inout via proton symport
   H+ [extracellular space] + 2-Phosphoglycolate [extracellular space] <-> 2-Phosphoglycolate [cytosol] + H+ [cytosol]

2. 4 aminobenzoate extracellular to cytosol
   4-Aminobenzoate [extracellular space] <-> 4-Aminobenzoate [cytosol]

3. Adenosine transport in via proton symport
   Adenosine [extracellular space] + H+ [extracellular space] -> Adenosine [cytosol] + H+ [cytosol]
   Genes: CELLY_RS09810

4. Cadmium transport out via ABC system, EC 3.6.3.46
   ATP [cytosol] + Cadmium [cytosol] + H2O [cytosol] -> ADP [cytosol] + H+ [cytosol] + Phosphate [cytosol] + Cadmium [extracellular space]
   Genes: CELLY_RS16165

5. Copper export via ATPase, EC 3.6.3.4
   ATP [cytosol] + Cu2+ [cytosol] + H2O [cytosol] -> ADP [cytosol] + H+ [cytosol] + Phosphate [cytosol] + Cu2+ [extracellular space]
   Genes: CELLY_RS10350 or CELLY_RS10355

6. Cys Gly transport in via symport
   Cys-Gly [extracellular space] + H+ [extracellular space] -> Cys-Gly [cytosol] + H+ [cytosol]

7. Cytidine transport in via proton symport
   Cytidine [extracellular space] + H+ [extracellular space] -> Cytidine [cytosol] + H+ [cytosol]
   Genes: CELLY_RS09810

8. Diacetyl transport out via proton antiport
   H+ [extracellular space] + Diacetyl [cytosol] -> H+ [cytosol] + Diacetyl [extracellular space]

9. Dodecanoate transport via proton symport
   Dodecanoate (n-C12:0) [periplasm] + H+ [periplasm] -> Dodecanoate (n-C12:0) [cytosol] + H+ [cytosol]

10. Dihydroxyacetone transport via facilitated diffusion
   Dihydroxyacetone [extracellular space] <-> Dihydroxyacetone [cytosol]

11. Iron (II) transport via ABC system
   ATP [cytosol] + H2O [cytosol] + Fe2+ [extracellular space] -> ADP [cytosol] + Fe2+ [cytosol] + H+ [cytosol] + Phosphate [cytosol]
   Genes: era or feoB

12. Folate transport via proton simport
   H+ [extracellular space] + Folate [extracellular space] <-> H+ [cytosol] + Folate [cytosol]

13. Glucose 1 phosphate transport via phosphate antiport
   2 Phosphate [cytosol] + D-Glucose 1-phosphate [extracellular space] -> D-Glucose 1-phosphate [cytosol] + 2 Phosphate [extracellular space]

14. D-galactonate transport via proton symport, reversible
   D-Galactonate [extracellular space] + H+ [extracellular space] <-> D-Galactonate [cytosol] + H+ [cytosol]

15. Galactitol transport via PEP:Pyr PTS
   Phosphoenolpyruvate [cytosol] + Galactitol [extracellular space] -> Galactitol 1-phosphate [cytosol] + Pyruvate [cytosol]

16. D-galacturonate transport via proton symport, reversible
   D-Galacturonate [extracellular space] + H+ [extracellular space] <-> D-Galacturonate [cytosol] + H+ [cytosol]
   Genes: CELLY_RS12555

17. D-gluconate transport via proton symport, reversible
   D-Gluconate [extracellular space] + H+ [extracellular space] <-> D-Gluconate [cytosol] + H+ [cytosol]
   Genes: CELLY_RS09075

18. D-glucuronate transport via proton symport, reversible
   D-Glucuronate [extracellular space] + H+ [extracellular space] <-> D-Glucuronate [cytosol] + H+ [cytosol]
   Genes: CELLY_RS12555

19. L glutamate transport via proton symport  reversible
   L-Glutamate [extracellular space] + H+ [extracellular space] <-> L-Glutamate [cytosol] + H+ [cytosol]
   Genes: CELLY_RS14195

20. Na+/glutamate symport
   L-Glutamate [extracellular space] + Sodium [extracellular space] -> L-Glutamate [cytosol] + Sodium [cytosol]
   Genes: CELLY_RS14195

21. Glycine betaine transport via proton symport, reversible
   Glycine betaine [extracellular space] + H+ [extracellular space] <-> Glycine betaine [cytosol] + H+ [cytosol]

22. Glycerol transport via uniport (facilitated diffusion)
   Glycerol [extracellular space] -> Glycerol [cytosol]
   Genes: CELLY_RS03990

23. Hydrogen transport
   H2 [cytosol] <-> H2 [extracellular space]

24. Hexadecanoate transport via proton symport
   H+ [periplasm] + Hexadecanoate (n-C16:0) [periplasm] -> H+ [cytosol] + Hexadecanoate (n-C16:0) [cytosol]
   Genes: CELLY_RS00010

25. Ydroxyphenylacetate transport in via proton symporter
   H+ [extracellular space] + 4-Hydroxyphenylacetate [extracellular space] <-> H+ [cytosol] + 4-Hydroxyphenylacetate [cytosol]

26. L isoleucine reversible transport via proton symport
   H+ [extracellular space] + L-Isoleucine [extracellular space] <-> H+ [cytosol] + L-Isoleucine [cytosol]
   Genes: WP_013621078.1

27. Inositol transport in via proton symport
   H+ [extracellular space] + Myo-Inositol [extracellular space] <-> H+ [cytosol] + Myo-Inositol [cytosol]

28. Potassium transport via uniport (facilitated diffusion)
   Potassium [extracellular space] -> Potassium [cytosol]
   Genes: CELLY_RS16455

29. L leucine reversible transport via proton symport
   H+ [extracellular space] + L-Leucine [extracellular space] <-> H+ [cytosol] + L-Leucine [cytosol]
   Genes: WP_013621078.1

30. L lysine transport out via proton antiport reversible
   L-Lysine [cytosol] + H+ [extracellular space] -> H+ [cytosol] + L-Lysine [extracellular space]
   Genes: CELLY_RS00595

31. Malate HNa lactate antiporter
   L-Lactate [cytosol] + Sodium [cytosol] + 2 H+ [extracellular space] + L-Malate [extracellular space] -> 2 H+ [cytosol] + L-Malate [cytosol] + L-Lactate [extracellular space] + Sodium [extracellular space]
   Genes: CELLY_RS15200

32. MALTHPabc
   ATP [cytosol] + H2O [cytosol] + Maltoheptaose [extracellular space] -> ADP [cytosol] + H+ [cytosol] + Maltoheptaose [cytosol] + Phosphate [cytosol]

33. MAN1P transport inout via proton symport
   H+ [extracellular space] + D-Mannose 1-phosphate [extracellular space] <-> H+ [cytosol] + D-Mannose 1-phosphate [cytosol]

34. Magnesium transport in/out via permease (no H+)
   Magnesium [extracellular space] -> Magnesium [cytosol]
   Genes: mgtE or CELLY_RS15830

35. Manganese transport via ABC system, EC 3.6.3.35
   ATP [cytosol] + H2O [cytosol] + Mn2+ [extracellular space] -> ADP [cytosol] + H+ [cytosol] + Mn2+ [cytosol] + Phosphate [cytosol]
   Genes: CELLY_RS08480 and CELLY_RS08485 and CELLY_RS08490 and CELLY_RS08495

36. Manganese transport in via proton symport
   H+ [extracellular space] + Mn2+ [extracellular space] -> H+ [cytosol] + Mn2+ [cytosol]
   Genes: CELLY_RS15130

37. Molybdate transport via ABC system, EC 3.6.3.29
   ATP [cytosol] + H2O [cytosol] + Molybdate [extracellular space] -> ADP [cytosol] + H+ [cytosol] + Molybdate [cytosol] + Phosphate [cytosol]
   Genes: CELLY_RS04340 and CELLY_RS04345 and modA

38. Ammonia ireversible transport (periplasm)
   H+ [periplasm] + Ammonium [periplasm] -> H+ [cytosol] + Ammonium [cytosol]
   Genes: WP_034646364.1

39. Nickel transport via ABC system, EC 3.6.3.24
   ATP [cytosol] + H2O [cytosol] + Nickel [extracellular space] -> ADP [cytosol] + H+ [cytosol] + Nickel [cytosol] + Phosphate [cytosol]

40. Octadecanoate transport via proton symport
   H+ [periplasm] + Octadecanoate (n-C18:0) [periplasm] -> H+ [cytosol] + Octadecanoate (n-C18:0) [cytosol]

41. Octadecenoate transport via proton symport
   H+ [periplasm] + Octadecenoate (n-C18:1) [periplasm] -> H+ [cytosol] + Octadecenoate (n-C18:1) [cytosol]

42. Ornithine transport in via proton symport
   H+ [extracellular space] + L Ornithine [extracellular space] -> H+ [cytosol] + L Ornithine [cytosol]

43. PACt2r
   H+ [extracellular space] + Phenylacetic acid [extracellular space] <-> H+ [cytosol] + Phenylacetic acid [cytosol]

44. Pdima translocase
   Phthiocerol dimycocerosate A (Mtb) [cytosol] -> Phthiocerol dimycocerosate A (Mtb) [extracellular space]

45. Inorganic diphosphatase (sodium translocation)
   H2O [cytosol] + Sodium [cytosol] + Diphosphate [cytosol] -> H+ [cytosol] + 2 Phosphate [cytosol] + Sodium [extracellular space]
   Genes: CELLY_RS09845

46. D O Phosphoserine transport inout via proton symport
   H+ [extracellular space] + D-O-Phosphoserine [extracellular space] <-> H+ [cytosol] + D-O-Phosphoserine [cytosol]

47. Sulfate transport in via proton symport
   H+ [extracellular space] + Sulfate [extracellular space] -> H+ [cytosol] + Sulfate [cytosol]
   Genes: CELLY_RS05545 or CELLY_RS11080

48. Sulfur diffusion
   Sulfur [extracellular space] <-> Sulfur [cytosol]
   Genes: none (spontaneous)

49. Thymidine transport in via proton symport
   H+ [extracellular space] + Thymidine [extracellular space] -> H+ [cytosol] + Thymidine [cytosol]
   Genes: CELLY_RS09810

50. Tetradecanoate transport via proton symport
   H+ [periplasm] + Tetradecanoate (n-C14:0) [periplasm] -> H+ [cytosol] + Tetradecanoate (n-C14:0) [cytosol]

51. Urate permease
   H+ [extracellular space] + Urate [extracellular space] <-> H+ [cytosol] + Urate [cytosol]

52. L valine reversible transport via proton symport
   H+ [extracellular space] + L-Valine [extracellular space] <-> H+ [cytosol] + L-Valine [cytosol]
   Genes: WP_013621078.1

53. D-xylose transport in via proton symport
   H+ [extracellular space] + D-Xylose [extracellular space] -> H+ [cytosol] + D-Xylose [cytosol]
   Genes: xylE

Genes: CELLY_RS09810, CELLY_RS16165, CELLY_RS10350, CELLY_RS10355, era, feoB, CELLY_RS12555, CELLY_RS09075, CELLY_RS14195, CELLY_RS03990, CELLY_RS00010, WP_013621078.1, CELLY_RS16455, CELLY_RS00595, CELLY_RS15200, mgtE, CELLY_RS15830, CELLY_RS08480, CELLY_RS08485, CELLY_RS08490, CELLY_RS08495, CELLY_RS15130, CELLY_RS04340, CELLY_RS04345, modA, WP_034646364.1, CELLY_RS09845, CELLY_RS05545, CELLY_RS11080, xylE

Subsystem: Transport